Organism: Zea mays
Source: PlantRegMap
Method: promoter motif matches that lie in conserved elements or pass the FunTFBS conservation filter

Targets with a functional binding site (FunTFBS) (13):
AC204520.3_FG005 GRMZM2G021822 GRMZM2G092198 GRMZM2G095964 GRMZM2G112074 GRMZM2G113064 GRMZM2G134424 GRMZM2G137550 GRMZM2G177942 GRMZM2G319402 GRMZM2G383408 GRMZM5G815900 GRMZM5G895400

Targets with a motif in a conserved element (49):
AC165178.2_FG004, AC206259.3_FG003, AC208897.3_FG003, AC233926.1_FG002, GRMZM2G006745, GRMZM2G027351, GRMZM2G037875, GRMZM2G038158, GRMZM2G040389, GRMZM2G058292, GRMZM2G071322, GRMZM2G071771, GRMZM2G075588, GRMZM2G075978, GRMZM2G077036, GRMZM2G081160, GRMZM2G085513, GRMZM2G090020, GRMZM2G100641, GRMZM2G104523, GRMZM2G113549, GRMZM2G134671, GRMZM2G145758, GRMZM2G147172, GRMZM2G148453,
GRMZM2G148855, GRMZM2G157517, GRMZM2G174092, GRMZM2G379773, GRMZM2G407825, GRMZM2G411652, GRMZM2G450055, GRMZM2G460090, GRMZM2G471196, GRMZM2G475984, GRMZM2G516301, GRMZM2G566786, GRMZM5G801307, GRMZM5G806488, GRMZM5G830401, GRMZM5G837568, GRMZM5G850569, GRMZM5G863837, GRMZM5G866432, GRMZM5G869564, GRMZM5G880319, GRMZM5G884270, GRMZM5G885644, GRMZM5G886109

Regulon: GRMZM2G065496 targets
Family: B3
